Phospholipid metabolism in Vreelandella maris

Class: Lipid metabolism. Proteins placed by automatic annotation (unreviewed entries).

Member: acyl phosphate:glycerol-3-phosphate acyltransferase (EC 2.3.1.275). Genes: plsY (HUO07_16455, A0A7Y6RF06)
  an acyl phosphate + sn-glycerol 3-phosphate = a 1-acyl-sn-glycero-3-phosphate + phosphate [RHEA:34075]
Member: phosphate acyltransferase (EC 2.3.1.274). Genes: plsX (HUO07_08010, A0A7Y6RBU6)
  a fatty acyl-[ACP] + phosphate = an acyl phosphate + holo-[ACP] [RHEA:42292]
